One subsystem of Corynebacterium-Pseudopelargi (paromita98/RECONSTRUCTION-OF-GENOME-SCALE-METABOLIC-MODEL), a genome-scale metabolic model of Corynebacterium pseudopelargi: 20 reactions and 2 genes.

1. (3R)-3-Hydroxypalmitoyl-[acyl-carrier-protein]:NADP+ oxidoreductase, EC 2.3.1.85, 2.3.1.86
   NADP + R-3-hydroxypalmitoyl-acyl-carrierprotein- ⇌ H+ + NADPH + 3-oxohexadecanoyl-acp  (cytosol)
   Genes: NZ_CP033898_1_502691_511651

2. (3R)-3-Hydroxyhexanoyl-[acyl-carrier-protein]:NADP+ oxidoreductase, EC 2.3.1.85, 2.3.1.86
   NADP + D-3-Hydroxyhexanoyl-[acp] ⇌ H+ + NADPH + 3-Oxohexanoyl-[acp]  (cytosol)
   Genes: NZ_CP033898_1_502691_511651

3. (3R)-3-Hydroxybutanoyl-[acyl-carrier protein]:NADP+ oxidoreductase, EC 2.3.1.85, 2.3.1.86
   NADP + (R)-3-Hydroxybutanoyl-[acyl-carrier protein] ⇌ H+ + NADPH + Acetoacetyl-ACP  (cytosol)
   Genes: NZ_CP033898_1_502691_511651

4. (3R)-3-Hydroxydodecanoyl-[acyl-carrier-protein]:NADP+ oxidoreductase, EC 2.3.1.85, 2.3.1.86
   NADP + D-3-Hydroxydodecanoyl-[acp] ⇌ H+ + NADPH + 3-oxododecanoyl-acp  (cytosol)
   Genes: NZ_CP033898_1_502691_511651

5. (3R)-3-Hydroxyoctanoyl-[acyl-carrier-protein]:NADP+ oxidoreductase, EC 2.3.1.85, 2.3.1.86
   NADP + (R)-3-Hydroxyoctanoyl-[acyl-carrier protein] ⇌ H+ + NADPH + 3-oxooctanoyl-acp  (cytosol)
   Genes: NZ_CP033898_1_502691_511651

6. (3R)-3-Hydroxytetradecanoyl-[acyl-carrier-protein]:NADP+ oxidoreductase, EC 2.3.1.85, 2.3.1.86
   NADP + HMA ⇌ H+ + NADPH + 3-oxotetradecanoyl-acp  (cytosol)
   Genes: NZ_CP033898_1_502691_511651

7. Octanoyl-[acyl-carrier protein]:malonyl-[acyl-carrier-protein] C-acyltransferase (decarboxylating), EC 2.3.1.85, 2.3.1.86
   H+ + Octanoyl-ACP + Malonyl-acyl-carrierprotein- → CO2 + 3-oxodecanoyl-acp + ACP  (cytosol)
   Genes: NZ_CP033898_1_502691_511651

8. (3R)-3-Hydroxydecanoyl-[acyl-carrier-protein]:NADP+ oxidoreductase, EC 2.3.1.85, 2.3.1.86
   H+ + NADPH + 3-oxodecanoyl-acp → NADP + (R)-3-Hydroxydecanoyl-[acyl-carrier protein]  (cytosol)
   Genes: NZ_CP033898_1_502691_511651

9. Tetradecanoyl-[acyl-carrier protein]:malonyl-[acyl-carrier-protein] C-acyltransferase (decarboxylating), EC 2.3.1.85, 2.3.1.86
   H+ + Myristoyl-ACP + Malonyl-acyl-carrierprotein- → CO2 + 3-oxohexadecanoyl-acp + ACP  (cytosol)
   Genes: NZ_CP033898_1_502691_511651

10. dodecanoyl-[acyl-carrier-protein]:malonyl-[acyl-carrier-protein] C-acyltransferase (decarboxylating), EC 2.3.1.85, 2.3.1.86
   H+ + Dodecanoyl-ACP + Malonyl-acyl-carrierprotein- → CO2 + 3-oxotetradecanoyl-acp + ACP  (cytosol)
   Genes: NZ_CP033898_1_502691_511651

11. butyryl-[acyl-carrier protein]:malonyl-[acyl-carrier-protein] C-acyltransferase (decarboxylating), EC 2.3.1.85, 2.3.1.86
   H+ + Butyryl-ACP + Malonyl-acyl-carrierprotein- → CO2 + 3-Oxohexanoyl-[acp] + ACP  (cytosol)
   Genes: NZ_CP033898_1_502691_511651

12. Acyl-[acyl-carrier-protein]:malonyl-[acyl-carrier-protein] C-acyltransferase (decarboxylating), EC 2.3.1.85, 2.3.1.86
   H+ + Malonyl-acyl-carrierprotein- + Acetyl-ACP → CO2 + Acetoacetyl-ACP + ACP  (cytosol)
   Genes: NZ_CP033898_1_502691_511651

13. Decanoyl-[acyl-carrier protein]:malonyl-[acyl-carrier-protein] C-acyltransferase (decarboxylating), EC 2.3.1.85, 2.3.1.86
   H+ + Decanoyl-ACP + Malonyl-acyl-carrierprotein- → CO2 + 3-oxododecanoyl-acp + ACP  (cytosol)
   Genes: NZ_CP033898_1_502691_511651

14. hexanoyl-[acyl-carrier protein]:malonyl-[acyl-carrier-protein] C-acyltransferase (decarboxylating), EC 2.3.1.85, 2.3.1.86
   H+ + Hexanoyl-ACP + Malonyl-acyl-carrierprotein- → CO2 + 3-oxooctanoyl-acp + ACP  (cytosol)
   Genes: NZ_CP033898_1_502691_511651

15. Dodecanoyl-[acyl-carrier-protein] hydrolase, EC 3.1.2.21
   H2O + Dodecanoyl-ACP → H+ + ACP + ddca  (cytosol)
   Genes: NZ_CP033898_1_121171_118997

16. fatty-acyl-ACP hydrolase, EC 3.1.2.14
   H2O + Decanoyl-ACP → H+ + ACP + Decanoate  (cytosol)

17. fatty-acyl-ACP hydrolase, EC 3.1.2.14
   H2O + Myristoyl-ACP → H+ + ACP + Myristic acid  (cytosol)

18. fatty-acyl-ACP hydrolase, EC 3.1.2.14
   H2O + Octanoyl-ACP → H+ + ACP + octanoate  (cytosol)

19. fatty-acyl-ACP hydrolase, EC 3.1.2.14
   H2O + Octadecanoyl-ACP → H+ + ACP + ocdca  (cytosol)

20. RXN-9548, EC 3.1.2.14
   H2O + Stearoyl-[acyl-carrier protein] → H+ + ACP + ocdca  (cytosol)

Subsystem: petroselinate biosynthesis